One carbon pool by folate - Vibrio tarriae
KEGG pathway vti00670
Organism: Vibrio tarriae (Prokaryotes > Bacteria > other Gammaproteobacteria > Vibrio)
Derived from the reference map by orthology, which does not show that the pathway is active here.
Only part of this genome's gene assignments is listed here.
Class: Metabolism > Metabolism of cofactors and vitamins

[C1-unit interconversion, prokaryotes (module M00140, complete in this genome)]
1. Tetrahydrofolate <=> 5,10-Methylenetetrahydrofolate. 5,10-Methylenetetrahydrofolate + Glycine + H2O <=> Tetrahydrofolate + L-Serine (R00945, EC 2.1.2.1). Catalysed by glycine hydroxymethyltransferase: glyA (CEQ48_01450), glyA (CEQ48_14185).
2. 5,10-Methylenetetrahydrofolate <=> 5,10-Methenyltetrahydrofolate. 5,10-Methylenetetrahydrofolate + NADP+ <=> 5,10-Methenyltetrahydrofolate + NADPH (R01220, EC 1.5.1.5). Catalysed by methylenetetrahydrofolate dehydrogenase (NADP+) / methenyltetrahydrofolate cyclohydrolase: CEQ48_09220.
3. 5,10-Methenyltetrahydrofolate <=> 10-Formyltetrahydrofolate. 5,10-Methenyltetrahydrofolate + H2O <=> 10-Formyltetrahydrofolate + H+ (R01655, EC 3.5.4.9). Catalysed by methylenetetrahydrofolate dehydrogenase (NADP+) / methenyltetrahydrofolate cyclohydrolase: CEQ48_09220.
4. 10-Formyltetrahydrofolate <=> Tetrahydrofolate. Tetrahydrofolate + Formate + ATP <=> ADP + Orthophosphate + 10-Formyltetrahydrofolate (R00943, EC 6.3.4.3). Catalysed by formate--tetrahydrofolate ligase: CEQ48_00240.

[Further reactions]
  L-Methionine => S-Adenosyl-L-methionine. Orthophosphate + Diphosphate + S-Adenosyl-L-methionine <=> ATP + L-Methionine + H2O (R00177, EC 2.5.1.6). Catalysed by S-adenosylmethionine synthetase: metK (CEQ48_16450).
  5-Methyltetrahydrofolate <=> Tetrahydrofolate. 5-Methyltetrahydrofolate + L-Homocysteine <=> Tetrahydrofolate + L-Methionine (R00946, EC 2.1.1.13). Catalysed by 5-methyltetrahydrofolate--homocysteine methyltransferase: CEQ48_17000.
  Tetrahydrofolate <=> 5,10-Methylenetetrahydrofolate. [Protein]-S8-aminomethyldihydrolipoyllysine + Tetrahydrofolate <=> Dihydrolipoylprotein + 5,10-Methylenetetrahydrofolate + Ammonia (R04125, EC 2.1.2.10). Catalysed by glycine cleavage system T protein (aminomethyltransferase): gcvT (CEQ48_01435).
  5,10-Methylenetetrahydrofolate <=> Dihydrofolate. dUMP + 5,10-Methylenetetrahydrofolate <=> Dihydrofolate + dTMP (R02101, EC 2.1.1.45). Catalysed by thymidylate synthase: CEQ48_15490.
  Dihydrofolate <=> Tetrahydrofolate. Tetrahydrofolate + NAD+ <=> Dihydrofolate + NADH + H+ (R00936, EC 1.5.1.3). Catalysed by dihydrofolate reductase: CEQ48_16665.
  Dihydrofolate <=> Tetrahydrofolate. Tetrahydrofolate + NADP+ <=> Dihydrofolate + NADPH + H+ (R00939, EC 1.5.1.3). Catalysed by dihydrofolate reductase: CEQ48_16665.
  5,10-Methylenetetrahydrofolate => 5-Methyltetrahydrofolate. 5-Methyltetrahydrofolate + NAD+ <=> 5,10-Methylenetetrahydrofolate + NADH + H+ (R07168, EC 1.5.1.54). Catalysed by methylenetetrahydrofolate reductase (NADH): metF (CEQ48_05615).
  5,10-Methenyltetrahydrofolate => Folinic acid. Folinic acid <=> 5,10-Methenyltetrahydrofolate + H2O (R02300, EC 2.1.2.10). Catalysed by glycine cleavage system T protein (aminomethyltransferase): gcvT.
  Folinic acid => 5,10-Methenyltetrahydrofolate. ATP + Folinic acid + H+ <=> ADP + Orthophosphate + 5,10-Methenyltetrahydrofolate (R02301, EC 6.3.3.2). Catalysed by 5-formyltetrahydrofolate cyclo-ligase: CEQ48_06645.
  5,10-Methenyltetrahydrofolate => Tetrahydrofolate. 5'-Phosphoribosylglycinamide + 5,10-Methenyltetrahydrofolate + H2O <=> 5'-Phosphoribosyl-N-formylglycinamide + Tetrahydrofolate (R04326, EC 2.1.2.2). Catalysed by phosphoribosylglycinamide formyltransferase 1: CEQ48_07815.
  10-Formyltetrahydrofolate => Tetrahydrofolate. 10-Formyltetrahydrofolate + H2O <=> Formate + Tetrahydrofolate (R00944, EC 3.5.1.10). Catalysed by formyltetrahydrofolate deformylase: purU (CEQ48_09025).
  10-Formyltetrahydrofolate <=> Tetrahydrofolate. 10-Formyltetrahydrofolate + 5'-Phosphoribosylglycinamide <=> Tetrahydrofolate + 5'-Phosphoribosyl-N-formylglycinamide (R04325, EC 2.1.2.2). Catalysed by phosphoribosylglycinamide formyltransferase 1: CEQ48_07815.
  10-Formyltetrahydrofolate <=> Tetrahydrofolate. 10-Formyltetrahydrofolate + 1-(5'-Phosphoribosyl)-5-amino-4-imidazolecarboxamide <=> Tetrahydrofolate + 1-(5'-Phosphoribosyl)-5-formamido-4-imidazolecarboxamide (R04560, EC 2.1.2.3). Catalysed by phosphoribosylaminoimidazolecarboxamide formyltransferase / IMP cyclohydrolase: purH (CEQ48_17660).
  Folate => Tetrahydrofolate. Tetrahydrofolate + 2 NAD+ <=> Folate + 2 NADH + 2 H+ (R00937, EC 1.5.1.3). Catalysed by dihydrofolate reductase: CEQ48_16665.
  Folate => Tetrahydrofolate. Tetrahydrofolate + 2 NADP+ <=> Folate + 2 NADPH + 2 H+ (R00940, EC 1.5.1.3). Catalysed by dihydrofolate reductase: CEQ48_16665.
  Folate <=> Dihydrofolate. Dihydrofolate + NAD+ <=> Folate + NADH + H+ (R02235, EC 1.5.1.3). Catalysed by dihydrofolate reductase: CEQ48_16665.
  Folate <=> Dihydrofolate. Dihydrofolate + NADP+ <=> Folate + NADPH + H+ (R02236, EC 1.5.1.3). Catalysed by dihydrofolate reductase: CEQ48_16665.

[Other genes on the map]
  gcvP (CEQ48_01460): glycine dehydrogenase (aminomethyl-transferring) [K00281; EC 1.4.4.2]
  CEQ48_05825: dihydrolipoyl dehydrogenase [K00382; EC 1.8.1.4]
  lpdA (CEQ48_06975): dihydrolipoyl dehydrogenase [K00382; EC 1.8.1.4]
  gcvH (CEQ48_01455): glycine cleavage system protein H [K02437]

[Modules complete in this genome]
  C1-unit interconversion, prokaryotes (M00140)
  Glycine cleavage system (M00621)
